A KEGG organism pathway
Organism: Malassezia japonica (Eukaryotes > Fungi > Basidiomycetes > Malasseziomycetes)
Genes are placed on KEGG's reference pathway by orthology. The organism may not use every step.
Only part of this genome's gene assignments is listed here.

Reactions
- Phenylpyruvate <=> L-Phenylalanine. L-Phenylalanine + 2-Oxoglutarate <=> Phenylpyruvate + L-Glutamate (R00694, EC 2.6.1.9). Catalysed by histidinol-phosphate aminotransferase: HIS5 (85227665).
- Phenethylamine <=> Phenylacetaldehyde. Phenethylamine + Oxygen + H2O <=> Phenylacetaldehyde + Ammonia + Hydrogen peroxide (R02613, EC 1.4.3.21). Catalysed by primary-amine oxidase: MJAP1_000873 (85224522).

Name of this pathway: Phenylalanine metabolism - Malassezia japonica
KEGG pathway mjp00360
Class: Metabolism > Amino acid metabolism
